Cell wall polysaccharide biosynthesis in Gordonia insulae

Class: Cell wall biogenesis. Proteins placed by automatic annotation (unreviewed entries).

Other members. Genes: aftA (D7316_03429, A0A3G8JNZ9)
